Organism: Clostridium carboxidivorans P7. Proteins placed by automatic annotation (unreviewed entries).

Sub-pathway: protein N(6)-(lipoyl)lysine from lipoate
Step 1 of 2: lipoate--protein ligase (EC 6.3.1.20). Genes: CcarbDRAFT_0030 (C6PMP2), CcarbDRAFT_0264 (C6PN97), CcarbDRAFT_0265 (C6PN98)
  L-lysyl-[lipoyl-carrier protein] + (R)-lipoate + ATP = N(6)-[(R)-lipoyl]-L-lysyl-[lipoyl-carrier protein] + AMP + diphosphate + H(+) [RHEA:49288]

Pathway: protein lipoylation via exogenous pathway (protein modification) in Clostridium carboxidivorans P7.
